Tyrosine Biosynthesis (PW401434)

Organism: Helicobacter cinaedi CCUG 18818 = ATCC BAA-847
Category: Metabolic
Propagated by homology from PW000806

Reactions among these elements:
1. L-Tyrosine + Oxoglutaric acid <=> 4-Hydroxyphenylpyruvic acid + L-Glutamic acid; catalyst: Aspartate aminotransferase

Proteins:
Uncharacterized protein; Bifunctional chorismate mutase/prephenate dehydratase; Aspartate aminotransferase

Genes in the diagram:
HCBAA847_1578, pheA, HCBAA847_0967, HCBAA847_0014, HCBAA847_1480

Compounds and other labels in the diagram:
2-iminoacetate; 4-Hydroxyphenylpyruvic acid; 5'-Deoxyadenosine; Carbon dioxide; Chorismate; Hydrogen Ion; L-Glutamic acid; L-Methionine; L-Tyrosine; NAD; NADH; NADP; NADPH; O-Phosphotyrosine; Oxoglutaric acid; p-Cresol; Phosphate; Prephenate; Pyruvate; S-Adenosylmethionine; Water

Description:
Tyrosine is one of the amino acid used in protein synthesis. The tyrosine biosynthesis pathways is connected with the chorismate biosynthesis pathway. Chorismate biosynthesis produce the chorismate, which can further be converted to prephenate by T-protein. Combined with cofactor, NAD, prephenate has been further converted to 4-Hydroxyphenylpyruvic acid by T-protein with generated NADH and carbon dioxide. Tyrosine aminotransferase catalyzes 4-Hydroxyphenylpyruvic acid to tyrosine, and also converts glutamic acid to oxoglutaric acid. Tyrosine will be further catalyzed into various molecules such as 2-iminoacetate, p-Cresol, 5'Deoxyadenosine and L-Methionine; or it will be exported from cell via the lysine exporter.